L-valine biosynthesis in Gelidibacter algens

Class: Amino-acid biosynthesis. Proteins placed by automatic annotation (unreviewed entries).

Sub-pathway: L-valine from pyruvate
Step 1 of 4: acetolactate synthase (EC 2.2.1.6). Genes: LX77_01111 (A0A1A7R301), LX77_01110 (A0A1A7R593)
  2 pyruvate + H(+) = (2S)-2-acetolactate + CO2 [RHEA:25249]
Step 2 of 4: ketol-acid reductoisomerase (NADP(+)) (EC 1.1.1.86); ketol-acid reductoisomerase [NAD(P)(+)] (EC 1.1.1.383). Genes: ilvC (LX77_01109, A0A1A7R562)
  (2R)-2,3-dihydroxy-3-methylbutanoate + NADP(+) = (2S)-2-acetolactate + NADPH + H(+) [RHEA:22068]
  (2R,3R)-2,3-dihydroxy-3-methylpentanoate + NADP(+) = (S)-2-ethyl-2-hydroxy-3-oxobutanoate + NADPH + H(+) [RHEA:13493]
Step 3 of 4: dihydroxy-acid dehydratase (EC 4.2.1.9). Genes: ilvD (LX77_01112, A0A1A7R466)
  (2R,3R)-2,3-dihydroxy-3-methylpentanoate = (S)-3-methyl-2-oxopentanoate + H2O [RHEA:27694]
  (2R)-2,3-dihydroxy-3-methylbutanoate = 3-methyl-2-oxobutanoate + H2O [RHEA:24809]
Step 4 of 4: branched-chain-amino-acid transaminase (EC 2.6.1.42). Genes: LX77_03473 (A0A1A7QX27)
  L-valine + 2-oxoglutarate = 3-methyl-2-oxobutanoate + L-glutamate [RHEA:24813]
  L-leucine + 2-oxoglutarate = 4-methyl-2-oxopentanoate + L-glutamate [RHEA:18321]
  L-isoleucine + 2-oxoglutarate = (S)-3-methyl-2-oxopentanoate + L-glutamate [RHEA:24801]
